Organism: Cyanobium usitatum str. Tous. Proteins placed by automatic annotation (unreviewed entries).

Sub-pathway: pyridoxine 5'-phosphate from D-erythrose 4-phosphate
Step 5 of 5: pyridoxine 5'-phosphate synthase (EC 2.6.99.2). Genes: pdxJ (C7K55_11005, A0A2P7MT35)
  3-amino-2-oxopropyl phosphate + 1-deoxy-D-xylulose 5-phosphate = pyridoxine 5'-phosphate + phosphate + 2 H2O + H(+) [RHEA:15265]

Pathway: pyridoxine 5'-phosphate biosynthesis (cofactor biosynthesis) in Cyanobium usitatum str. Tous.
